Protein modification > phosphorylation > CAMK protein kinase superfamily > PEP carboxylase kinase (PPCK)
Secale cereale, MapMan bin assignment (PLAZA 5.0)

Identifier: 18.4.5.7
Parent bin: Protein modification > phosphorylation > CAMK protein kinase superfamily

Genes assigned to this bin (2):
- GWHGASIY034149
- GWHGASIY032212
